# C.cajan_11850 targets

Organism: Cajanus cajan
Source: PlantRegMap
Method: promoter motif matches that lie in conserved elements or pass the FunTFBS conservation filter

Targets with a functional binding site (FunTFBS) (14):
C.cajan_25123 C.cajan_29872 C.cajan_15787 C.cajan_06132 C.cajan_05901 C.cajan_03577 C.cajan_44481 C.cajan_40386 C.cajan_41780 C.cajan_13996 C.cajan_43420 C.cajan_05201 C.cajan_15692 C.cajan_37179

Targets with a motif in a conserved element (92):
C.cajan_00169, C.cajan_00323, C.cajan_00353, C.cajan_00424, C.cajan_01455, C.cajan_01638, C.cajan_03596, C.cajan_04622, C.cajan_05077, C.cajan_05337, C.cajan_06636, C.cajan_07109, C.cajan_07112, C.cajan_07270, C.cajan_07363, C.cajan_07410, C.cajan_07529, C.cajan_07798, C.cajan_07848, C.cajan_08511, C.cajan_08877, C.cajan_10573, C.cajan_10777, C.cajan_11861, C.cajan_12057,
C.cajan_12183, C.cajan_13721, C.cajan_13752, C.cajan_14531, C.cajan_14616, C.cajan_14755, C.cajan_14956, C.cajan_16107, C.cajan_16416, C.cajan_16486, C.cajan_16586, C.cajan_16934, C.cajan_18191, C.cajan_18213, C.cajan_18526, C.cajan_18601, C.cajan_18619, C.cajan_18865, C.cajan_19429, C.cajan_19781, C.cajan_20938, C.cajan_21526, C.cajan_21810, C.cajan_22055, C.cajan_22873,
C.cajan_23493, C.cajan_24291, C.cajan_25569, C.cajan_25830, C.cajan_26203, C.cajan_27224, C.cajan_27766, C.cajan_28022, C.cajan_28063, C.cajan_29503, C.cajan_30285, C.cajan_31044, C.cajan_31330, C.cajan_31642, C.cajan_31650, C.cajan_32094, C.cajan_32508, C.cajan_32525, C.cajan_32973, C.cajan_33730, C.cajan_34121, C.cajan_34219, C.cajan_34677, C.cajan_34983, C.cajan_35301,
C.cajan_35787, C.cajan_37321, C.cajan_37348, C.cajan_37860, C.cajan_37861, C.cajan_38064, C.cajan_38202, C.cajan_38225, C.cajan_38603, C.cajan_39108, C.cajan_39560, C.cajan_39635, C.cajan_41315, C.cajan_43671, C.cajan_44322, C.cajan_46834, C.cajan_46852
